RNA biosynthesis > transcriptional regulation > Homeobox  transcription factor superfamily > transcription factor (HOX)
Aquilegia oxysepala, MapMan bin assignment (PLAZA 5.0)

Identifier: 15.5.3.7
Parent bin: RNA biosynthesis > transcriptional regulation > Homeobox  transcription factor superfamily

Genes assigned to this bin (1):
- Aqoxy2G00360
